Selenocompound metabolism - Corynebacterium aurimucosum
KEGG pathway car00450
Organism: Corynebacterium aurimucosum (Prokaryotes > Bacteria > Actinomycetota > Corynebacterium)
Projected from a reference pathway through KEGG orthologs, so not all of it need apply to this organism.
Class: Metabolism > Metabolism of other amino acids

Reactions
L-Selenocysteine => L-Alanine + Hydrogen selenide. L-Selenocysteine + Reduced acceptor <=> Hydrogen selenide + L-Alanine + Acceptor (R03599, EC 4.4.1.16). Catalysed by cysteine desulfurase / selenocysteine lyase: sufS (cauri_1219).
Hydrogen selenide => Selenophosphoric acid. ATP + Hydrogen selenide + H2O <=> AMP + Selenophosphoric acid + Orthophosphate (R03595, EC 2.7.9.3). Catalysed by selenide, water dikinase: selD (cauri_0966).
L-Seryl-tRNA(Sec) + Selenophosphoric acid => L-Selenocysteinyl-tRNA(Sec). L-Seryl-tRNA(Sec) + Selenophosphoric acid <=> L-Selenocysteinyl-tRNA(Sec) + Orthophosphate (R08219, EC 2.9.1.1). Catalysed by L-seryl-tRNA(Ser) seleniumtransferase: selA (cauri_0967).
Selenate => Adenylyl selenate. ATP + Selenate <=> Diphosphate + Adenylyl selenate (R04929, EC 2.7.7.4). Catalysed by sulfate adenylyltransferase subunit 1: cysN (cauri_2333); sulfate adenylyltransferase subunit 2: cysD (cauri_2334).
L-Selenocysteine => L-Selenocystathionine. O-Phosphorylhomoserine + L-Selenocysteine <=> L-Selenocystathionine + Orthophosphate (R04944, EC 2.5.1.48). Catalysed by cystathionine gamma-synthase: metB (cauri_2045).
L-Selenocystathionine => Selenohomocysteine. L-Selenocystathionine + H2O <=> Selenohomocysteine + Ammonia + Pyruvate (R04941, EC 4.4.1.13). Catalysed by cysteine-S-conjugate beta-lyase: metC (cauri_1822).
Selenohomocysteine => L-Selenomethionine. Selenohomocysteine + 5-Methyltetrahydropteroyltri-L-glutamate <=> L-Selenomethionine + Tetrahydropteroyltri-L-glutamate (R09365, EC 2.1.1.14). Catalysed by 5-methyltetrahydropteroyltriglutamate--homocysteine methyltransferase: metE (cauri_0020), yhcE (cauri_1643).
L-Selenomethionine => Selenomethionyl-tRNA(Met). ATP + L-Selenomethionine + tRNA(Met) <=> AMP + Diphosphate + Selenomethionyl-tRNA(Met) (R04773, EC 6.1.1.10). Catalysed by methionyl-tRNA synthetase: metS (cauri_0844).
L-Selenocysteine => L-Selenocystathionine. O-Succinyl-L-homoserine + L-Selenocysteine <=> L-Selenocystathionine + Succinate (R04946, EC 2.5.1.48). Catalysed by cystathionine gamma-synthase: metB.
Selenite => Hydrogen selenide. Hydrogen selenide + 3 NADP+ + 3 H2O <=> Selenite + 3 NADPH + 5 H+ (R03596, EC 1.8.1.9). Catalysed by thioredoxin reductase (NADPH): trxB (cauri_2530).
Methylselenic acid => Methaneselenol. 2 NADPH + 2 H+ + Methylselenic acid <=> 2 NADP+ + 2 H2O + Methaneselenol (R09372, EC 1.8.1.9). Catalysed by thioredoxin reductase (NADPH): trxB.
